# Porphyrin metabolism - Celerinatantimonas diazotrophica
KEGG pathway cdiz00860
Organism: Celerinatantimonas diazotrophica (Prokaryotes > Bacteria > other Gammaproteobacteria > Celerinatantimonas)
Genes are placed on KEGG's reference pathway by orthology. The organism may not use every step.
Class: Metabolism > Metabolism of cofactors and vitamins

[Heme biosynthesis, plants and bacteria, glutamate => heme (module M00121, complete in this genome)]
1) L-Glutamate => L-Glutamyl-tRNA(Glu). tRNA(Glu) + L-Glutamate + ATP <=> L-Glutamyl-tRNA(Glu) + Diphosphate + AMP (R05578, EC 6.1.1.17). Catalysed by glutamyl-tRNA synthetase: gltX (CEDIAZO_02653).
2) L-Glutamyl-tRNA(Glu) => (S)-4-Amino-5-oxopentanoate. L-Glutamyl-tRNA(Glu) + NADPH + H+ <=> (S)-4-Amino-5-oxopentanoate + tRNA(Glu) + NADP+ (R04109, EC 1.2.1.70). Catalysed by glutamyl-tRNA reductase: hemA (CEDIAZO_01440).
3) (S)-4-Amino-5-oxopentanoate => 5-Aminolevulinate. 5-Aminolevulinate <=> (S)-4-Amino-5-oxopentanoate (R02272, EC 5.4.3.8). Catalysed by glutamate-1-semialdehyde 2,1-aminomutase: hemL (CEDIAZO_00823).
4) 5-Aminolevulinate => Porphobilinogen. 2 5-Aminolevulinate <=> Porphobilinogen + 2 H2O (R00036, EC 4.2.1.24). Catalysed by porphobilinogen synthase: hemB (CEDIAZO_00007).
5) Porphobilinogen => Hydroxymethylbilane. 4 Porphobilinogen + H2O <=> Hydroxymethylbilane + 4 Ammonia (R00084, EC 2.5.1.61). Catalysed by hydroxymethylbilane synthase: hemC (CEDIAZO_03684).
6) Hydroxymethylbilane => Uroporphyrinogen III. Hydroxymethylbilane <=> Uroporphyrinogen III + H2O (R03165, EC 4.2.1.75). Catalysed by uroporphyrinogen-III synthase: hemD (CEDIAZO_03685).
7) Uroporphyrinogen III => Coproporphyrinogen III. Uroporphyrinogen III <=> Coproporphyrinogen III + 4 CO2 (R03197, EC 4.1.1.37). Catalysed by uroporphyrinogen decarboxylase: hemE (CEDIAZO_00685).
8) Coproporphyrinogen III => Protoporphyrinogen IX. Coproporphyrinogen III + Oxygen <=> Protoporphyrinogen IX + 2 CO2 + 2 H2O (R03220, EC 1.3.3.3). Catalysed by coproporphyrinogen III oxidase: hemF (CEDIAZO_00435). Alternatively: Coproporphyrinogen III + 2 S-Adenosyl-L-methionine <=> Protoporphyrinogen IX + 2 CO2 + 2 L-Methionine + 2 5'-Deoxyadenosine (R06895, EC 1.3.98.3). Catalysed by oxygen-independent coproporphyrinogen III oxidase: hemN (CEDIAZO_03662).
9) Protoporphyrinogen IX => Protoporphyrin. Protoporphyrinogen IX + 3 Quinone <=> Protoporphyrin + 3 Hydroquinone (R09489, EC 1.3.5.3). Catalysed by menaquinone-dependent protoporphyrinogen oxidase: hemG (CEDIAZO_00182).
10) Protoporphyrin => Heme. Protoporphyrin + Fe2+ <=> Heme + 2 H+ (R00310, EC 4.98.1.1). Catalysed by protoporphyrin/coproporphyrin ferrochelatase: hemH (CEDIAZO_01615).

[Siroheme biosynthesis, glutamyl-tRNA => siroheme (module M00846, complete in this genome)]
1) L-Glutamyl-tRNA(Glu) => (S)-4-Amino-5-oxopentanoate. Reaction R04109 (hemA), as in step 2 of module M00121.
2) (S)-4-Amino-5-oxopentanoate => 5-Aminolevulinate. Reaction R02272 (hemL), as in step 3 of module M00121.
3) 5-Aminolevulinate => Porphobilinogen. Reaction R00036 (hemB), as in step 4 of module M00121.
4) Porphobilinogen => Hydroxymethylbilane. Reaction R00084 (hemC), as in step 5 of module M00121.
5) Hydroxymethylbilane => Uroporphyrinogen III. Reaction R03165 (hemD), as in step 6 of module M00121.
6) Uroporphyrinogen III => Precorrin 2. 2 S-Adenosyl-L-methionine + Uroporphyrinogen III <=> 2 S-Adenosyl-L-homocysteine + Precorrin 2 (R03194, EC 2.1.1.107). Catalysed by uroporphyrin-III C-methyltransferase / precorrin-2 dehydrogenase / sirohydrochlorin ferrochelatase: cysG_1 (CEDIAZO_00785), cysG_2 (CEDIAZO_00830); uroporphyrin-III C-methyltransferase: hemX (CEDIAZO_03686).
7) Precorrin 2 => Sirohydrochlorin. Precorrin 2 + NAD+ <=> Sirohydrochlorin + NADH + H+ (R03947, EC 1.3.1.76). Catalysed by uroporphyrin-III C-methyltransferase / precorrin-2 dehydrogenase / sirohydrochlorin ferrochelatase: cysG_1, cysG_2.
8) Sirohydrochlorin => Siroheme. Siroheme + 2 H+ <=> Fe2+ + Sirohydrochlorin (R02864, EC 4.99.1.4). Catalysed by uroporphyrin-III C-methyltransferase / precorrin-2 dehydrogenase / sirohydrochlorin ferrochelatase: cysG_1, cysG_2.

[Further reactions]
- Cob(II)yrinate a,c diamide => Adenosyl cobyrinate a,c diamide. 2 ATP + 2 Cob(II)yrinate a,c diamide + [Reduced NADPH---hemoprotein reductase] <=> 2 Triphosphate + 2 Adenosyl cobyrinate a,c diamide + [Oxidized NADPH---hemoprotein reductase] (R12184, EC 2.5.1.17). Catalysed by cob(I)alamin adenosyltransferase: btuR (CEDIAZO_01244).
- Adenosyl cobyrinate hexaamide => Adenosyl cobinamide. ATP + Adenosyl cobyrinate hexaamide + (R)-1-Aminopropan-2-ol <=> ADP + Orthophosphate + Adenosyl cobinamide (R07302, EC 6.3.1.10). Catalysed by adenosylcobinamide-phosphate synthase: cbiB (CEDIAZO_00832).
- Adenosyl cobyrinate hexaamide => Adenosyl cobinamide phosphate. Adenosyl cobyrinate hexaamide + D-1-Aminopropan-2-ol O-phosphate + ATP <=> Adenosyl cobinamide phosphate + ADP + Orthophosphate (R06529, EC 6.3.1.10). Catalysed by adenosylcobinamide-phosphate synthase: cbiB.
- Coproporphyrin III => Fe-coproporphyrin III. Fe-coproporphyrin III + 2 H+ <=> Coproporphyrin III + Fe2+ (R11329, EC 4.99.1.9). Catalysed by protoporphyrin/coproporphyrin ferrochelatase: hemH.
- Cob(I)yrinate a,c diamide => Adenosyl cobyrinate a,c diamide. Cob(I)yrinate a,c diamide + ATP <=> Adenosyl cobyrinate a,c diamide + Triphosphate (R05220, EC 2.5.1.17). Catalysed by cob(I)alamin adenosyltransferase: btuR.
- Uroporphyrinogen I => Coproporphyrinogen I. Uroporphyrinogen I <=> Coproporphyrinogen I + 4 CO2 (R04972, EC 4.1.1.37). Catalysed by uroporphyrinogen decarboxylase: hemE.
- Fe2+ => Fe3+. Oxygen + 4 Fe2+ + 4 H+ <=> 4 Fe3+ + 2 H2O (R00078, EC 1.16.3.1). Catalysed by bacterioferritin: bfr_1 (CEDIAZO_00591), bfr_2 (CEDIAZO_00592).
- Bilirubin beta-diglucuronide => D-Urobilinogen. Bilirubin beta-diglucuronide + 2 H2O + 3 Reduced acceptor <=> D-Urobilinogen + 2 D-Glucuronate + 3 Acceptor (R04979, EC 3.2.1.31). Catalysed by beta-glucuronidase: uidA (CEDIAZO_00484).
- Heme => Heme O. Heme + H2O + trans,trans-Farnesyl diphosphate <=> Heme O + Diphosphate (R07411, EC 2.5.1.141). Catalysed by heme o synthase: cyoE (CEDIAZO_00164).
- Cob(I)alamin => Cobamide coenzyme. ATP + Cob(I)alamin <=> Triphosphate + Cobamide coenzyme (R01492, EC 2.5.1.17). Catalysed by cob(I)alamin adenosyltransferase: btuR.
- Cobinamide => Adenosyl cobinamide. ATP + Cobinamide <=> Triphosphate + Adenosyl cobinamide (R07268, EC 2.5.1.17). Catalysed by cob(I)alamin adenosyltransferase: btuR.

[Modules complete in this genome]
- Heme biosynthesis, plants and bacteria, glutamate => heme (M00121)
- Siroheme biosynthesis, glutamyl-tRNA => siroheme (M00846)
